One subsystem of EMBL GEMs Planktothrix agardhii NIVA CYA 126 8, a genome-scale metabolic model of Planktothrix agardhii NIVA CYA 126 8: 5 reactions and 7 genes.
The model file names no subsystems; reactions are grouped by the subsystem or pathway that their identifiers have in BiGG, VMH, KEGG or MetaCyc, so a group may be only a fragment of its pathway.

reaction | equation | compartment | EC | gene rule | PMID
Alanine racemase | L-Alanine <=> D-Alanine | cytosol | 5.1.1.1 | alr [WP_042154586_1] | -
L-alanine transaminase | 2-Oxoglutarate + L-Alanine <=> L-Glutamate + Pyruvate | cytosol | 2.6.1.2 | WP_042157043.1 | -
Aspartate transaminase | 2-Oxoglutarate + L-Aspartate <=> L-Glutamate + Oxaloacetate | cytosol | 2.6.1.1 | NMG88_RS20905 [WP_026787575_1] or NMG88_RS20015 [WP_042156283_1] or WP_042156606.1 or WP_042157043.1 | -
Aspartate semialdehyde dehydrogenase  irreversible | 4-Phospho-L-aspartate + H+ + NADPH => L-Aspartate 4-semialdehyde + NADP+ + Phosphate | cytosol | 1.2.1.11 | NMG88_RS15570 [WP_042154219_1] | -
L-asparaginase | L-Asparagine + H2O => L-Aspartate + Ammonium | cytosol | 3.5.1.38 | NMG88_RS02390 [WP_042151504_1] | -

Subsystem: Alanine and Aspartate Metabolism